Porphyrin metabolism - Oligella urethralis
KEGG pathway our00860
Organism: Oligella urethralis (Prokaryotes > Bacteria > Betaproteobacteria > Oligella)
Genes are placed on KEGG's reference pathway by orthology. The organism may not use every step.
Class: Metabolism > Metabolism of cofactors and vitamins

Heme biosynthesis, plants and bacteria, glutamate => heme (module M00121, complete in this genome):
(1) L-Glutamate => L-Glutamyl-tRNA(Glu). tRNA(Glu) + L-Glutamate + ATP <=> L-Glutamyl-tRNA(Glu) + Diphosphate + AMP (R05578, EC 6.1.1.17). Catalysed by glutamyl-tRNA synthetase: CEQ07_01095.
(2) L-Glutamyl-tRNA(Glu) => (S)-4-Amino-5-oxopentanoate. L-Glutamyl-tRNA(Glu) + NADPH + H+ <=> (S)-4-Amino-5-oxopentanoate + tRNA(Glu) + NADP+ (R04109, EC 1.2.1.70). Catalysed by glutamyl-tRNA reductase: CEQ07_09900.
(3) (S)-4-Amino-5-oxopentanoate => 5-Aminolevulinate. 5-Aminolevulinate <=> (S)-4-Amino-5-oxopentanoate (R02272, EC 5.4.3.8). Catalysed by glutamate-1-semialdehyde 2,1-aminomutase: hemL (CEQ07_00960).
(4) 5-Aminolevulinate => Porphobilinogen. 2 5-Aminolevulinate <=> Porphobilinogen + 2 H2O (R00036, EC 4.2.1.24). Catalysed by porphobilinogen synthase: CEQ07_00245.
(5) Porphobilinogen => Hydroxymethylbilane. 4 Porphobilinogen + H2O <=> Hydroxymethylbilane + 4 Ammonia (R00084, EC 2.5.1.61). Catalysed by hydroxymethylbilane synthase: CEQ07_06210.
(6) Hydroxymethylbilane => Uroporphyrinogen III. Hydroxymethylbilane <=> Uroporphyrinogen III + H2O (R03165, EC 4.2.1.75). Catalysed by uroporphyrinogen-III synthase: CEQ07_06205.
(7) Uroporphyrinogen III => Coproporphyrinogen III. Uroporphyrinogen III <=> Coproporphyrinogen III + 4 CO2 (R03197, EC 4.1.1.37). Catalysed by uroporphyrinogen decarboxylase: CEQ07_00555.
(8) Coproporphyrinogen III => Protoporphyrinogen IX. Coproporphyrinogen III + 2 S-Adenosyl-L-methionine <=> Protoporphyrinogen IX + 2 CO2 + 2 L-Methionine + 2 5'-Deoxyadenosine (R06895, EC 1.3.98.3). Catalysed by oxygen-independent coproporphyrinogen III oxidase: hemN (CEQ07_10930).
(9) Protoporphyrinogen IX => Protoporphyrin. Protoporphyrinogen IX + 3 Acceptor <=> Protoporphyrin + 3 Reduced acceptor (R12605, EC 1.3.99.-). Catalysed by protoporphyrinogen IX oxidase: CEQ07_07045.
(10) Protoporphyrin => Heme. Protoporphyrin + Fe2+ <=> Heme + 2 H+ (R00310, EC 4.98.1.1). Catalysed by protoporphyrin/coproporphyrin ferrochelatase: CEQ07_03685.

Siroheme biosynthesis, glutamyl-tRNA => siroheme (module M00846, complete in this genome):
(1) L-Glutamyl-tRNA(Glu) => (S)-4-Amino-5-oxopentanoate. Reaction R04109 (CEQ07_09900), as in step 2 of module M00121.
(2) (S)-4-Amino-5-oxopentanoate => 5-Aminolevulinate. Reaction R02272 (hemL), as in step 3 of module M00121.
(3) 5-Aminolevulinate => Porphobilinogen. Reaction R00036 (CEQ07_00245), as in step 4 of module M00121.
(4) Porphobilinogen => Hydroxymethylbilane. Reaction R00084 (CEQ07_06210), as in step 5 of module M00121.
(5) Hydroxymethylbilane => Uroporphyrinogen III. Reaction R03165 (CEQ07_06205), as in step 6 of module M00121.
(6) Uroporphyrinogen III => Precorrin 2. 2 S-Adenosyl-L-methionine + Uroporphyrinogen III <=> 2 S-Adenosyl-L-homocysteine + Precorrin 2 (R03194, EC 2.1.1.107). Catalysed by uroporphyrin-III C-methyltransferase / precorrin-2 dehydrogenase / sirohydrochlorin ferrochelatase: cobA (CEQ07_10715); uroporphyrin-III C-methyltransferase: CEQ07_06195.
(7) Precorrin 2 => Sirohydrochlorin. Precorrin 2 + NAD+ <=> Sirohydrochlorin + NADH + H+ (R03947, EC 1.3.1.76). Catalysed by uroporphyrin-III C-methyltransferase / precorrin-2 dehydrogenase / sirohydrochlorin ferrochelatase: cobA.
(8) Sirohydrochlorin => Siroheme. Siroheme + 2 H+ <=> Fe2+ + Sirohydrochlorin (R02864, EC 4.99.1.4). Catalysed by uroporphyrin-III C-methyltransferase / precorrin-2 dehydrogenase / sirohydrochlorin ferrochelatase: cobA.

Further reactions:
- Hydrogenobyrinate a,c diamide => Cob(II)yrinate a,c diamide. Hydrogenobyrinate a,c diamide + Cobalt ion + ATP + H2O <=> Cob(II)yrinate a,c diamide + Orthophosphate + ADP + H+ (R05227, EC 6.6.1.2). Catalysed by cobaltochelatase CobN: CEQ07_08580.
- Cob(II)yrinate a,c diamide => Adenosyl cobyrinate a,c diamide. 2 ATP + 2 Cob(II)yrinate a,c diamide + [Reduced NADPH---hemoprotein reductase] <=> 2 Triphosphate + 2 Adenosyl cobyrinate a,c diamide + [Oxidized NADPH---hemoprotein reductase] (R12184, EC 2.5.1.17). Catalysed by cob(I)alamin adenosyltransferase: CEQ07_01440.
- Coproporphyrin III => Fe-coproporphyrin III. Fe-coproporphyrin III + 2 H+ <=> Coproporphyrin III + Fe2+ (R11329, EC 4.99.1.9). Catalysed by protoporphyrin/coproporphyrin ferrochelatase: CEQ07_03685.
- Cob(I)yrinate a,c diamide => Adenosyl cobyrinate a,c diamide. Cob(I)yrinate a,c diamide + ATP <=> Adenosyl cobyrinate a,c diamide + Triphosphate (R05220, EC 2.5.1.17). Catalysed by cob(I)alamin adenosyltransferase: CEQ07_01440.
- Uroporphyrinogen I => Coproporphyrinogen I. Uroporphyrinogen I <=> Coproporphyrinogen I + 4 CO2 (R04972, EC 4.1.1.37). Catalysed by uroporphyrinogen decarboxylase: CEQ07_00555.
- Fe2+ => Fe3+. Oxygen + 4 Fe2+ + 4 H+ <=> 4 Fe3+ + 2 H2O (R00078, EC 1.16.3.1). Catalysed by bacterioferritin: bfr (CEQ07_07820).
- Heme => Biliverdin-IX-delta + Fe2+. Heme + 3 Reduced acceptor + 3 Oxygen <=> Biliverdin-IX-delta + CO + Fe2+ + 3 Acceptor + 3 H2O (R11816, EC 1.14.99.58). Catalysed by heme oxygenase (biliverdin-IX-beta and delta-forming): CEQ07_01355, CEQ07_02420, CEQ07_08675.
- Heme => Biliverdin-IX-beta + Fe2+. Heme + 3 Reduced acceptor + 3 Oxygen <=> Biliverdin-IX-beta + CO + Fe2+ + 3 Acceptor + 3 H2O (R11817, EC 1.14.99.58). Catalysed by heme oxygenase (biliverdin-IX-beta and delta-forming): CEQ07_01355, CEQ07_02420, CEQ07_08675.
- Cob(I)alamin => Cobamide coenzyme. ATP + Cob(I)alamin <=> Triphosphate + Cobamide coenzyme (R01492, EC 2.5.1.17). Catalysed by cob(I)alamin adenosyltransferase: CEQ07_01440.
- Cobinamide => Adenosyl cobinamide. ATP + Cobinamide <=> Triphosphate + Adenosyl cobinamide (R07268, EC 2.5.1.17). Catalysed by cob(I)alamin adenosyltransferase: CEQ07_01440.

Modules complete in this genome:
- Heme biosynthesis, plants and bacteria, glutamate => heme (M00121)
- Siroheme biosynthesis, glutamyl-tRNA => siroheme (M00846)
